One subsystem of EMBL GEMs Hymenobacter coccineus CCM 8649, a genome-scale metabolic model of Hymenobacter coccineus CCM 8649: 14 reactions and 8 genes.
The model file names no subsystems; reactions are grouped by the subsystem or pathway that their identifiers have in BiGG, VMH, KEGG or MetaCyc, so a group may be only a fragment of its pathway.

1. 3OXOADPt LPAREN ex RPAREN
   3-Oxoadipate [extracellular space] <-> 3-Oxoadipate [periplasm]

2. 4-hydroxybenzaldehyde transport via diffusion (extracellular to periplasm)
   4-Hydroxybenzaldehyde [extracellular space] <-> 4-Hydroxybenzaldehyde [periplasm]
   Genes: WP_070743324.1 or WP_083326358.1

3. Deoxyadenosine transport via diffusion (extracellular to periplasm)
   Deoxyadenosine [extracellular space] <-> Deoxyadenosine [periplasm]

4. Deoxycytidine transport via diffusion (extracellular to periplasm)
   Deoxycytidine [extracellular space] <-> Deoxycytidine [periplasm]

5. Deoxyuridine transport via diffusion (extracellular to periplasm)
   Deoxyuridine [extracellular space] <-> Deoxyuridine [periplasm]

6. Fe-enterobactin transport via ton system (extracellular)
   Fe-enterobactin [extracellular space] + H+ [periplasm] -> H+ [cytosol] + Fe-enterobactin [periplasm]

7. Guanine transport via diffusion (extracellular to periplasm)
   Guanine [extracellular space] <-> Guanine [periplasm]
   Genes: WP_070743324.1 or WP_083326358.1

8. 4-hydroxyphenylacetate transport via diffusion (extracellular to periplasm)
   4-Hydroxyphenylacetate [extracellular space] <-> 4-Hydroxyphenylacetate [periplasm]
   Genes: WP_070747354.1

9. KDO(2)-lipid IV A transport via vector (periplasm to extracellular)
   KDO(2)-lipid IV(A) [periplasm] -> KDO(2)-lipid IV(A) [extracellular space]

10. Oxalate:Formate antiporter (extracellular to periplasm)
   Oxalate [extracellular space] <-> Oxalate [periplasm]
   Genes: WP_070743324.1 or WP_083326358.1

11. Novobiocin transport via diffusion (extracellular to periplasm)
   Novobiocin [extracellular space] <-> Novobiocin [periplasm]
   Genes: none (spontaneous)

12. Novobiocin transport via TolC system
   H+ [periplasm] + Novobiocin [periplasm] -> H+ [cytosol] + Novobiocin [extracellular space]
   Genes: (WP_070743841.1 and WP_070744906.1 and WP_094123195.1) or (WP_070743841.1 and WP_070745349.1 and WP_094123195.1) or (WP_070744906.1 and WP_094123173.1 and WP_094123195.1)

13. Rifampin transport via diffusion (extracellular to periplasm)
   Rifampin [extracellular space] <-> Rifampin [periplasm]
   Genes: none (spontaneous)

14. Rifampin transport via TolC system
   H+ [periplasm] + Rifampin [periplasm] -> H+ [cytosol] + Rifampin [extracellular space]
   Genes: (WP_070743841.1 and WP_070744906.1 and WP_094123195.1) or (WP_070743841.1 and WP_070745349.1 and WP_094123195.1) or (WP_070744906.1 and WP_094123173.1 and WP_094123195.1)

Genes: WP_070743324.1, WP_083326358.1, WP_070747354.1, WP_070743841.1, WP_070744906.1, WP_094123195.1, WP_070745349.1, WP_094123173.1

Subsystem: Transport, Outer Membrane